# Ribosome biogenesis in eukaryotes - Marinobacterium sp. LSUCC0821
KEGG pathway marl03008
Organism: Marinobacterium sp. LSUCC0821 (Prokaryotes > Bacteria > other Gammaproteobacteria > Marinobacterium)
The steps and any description are KEGG's general ones. This genome's genes are matched to them by orthology.
Only part of this genome's gene assignments is listed here.
Class: Genetic Information Processing > Translation

## Genes
- rnc (HH196_00830): ribonuclease III [K03685; EC 3.1.26.3]
- orn (HH196_00600): oligoribonuclease [K13288; EC 3.1.-.-]
